EMBL GEMs Rhodobacter capsulatus SB 1003: Transport, Inner Membrane
Organism: Rhodobacter capsulatus SB 1003
109 reactions and 96 genes.
The model file names no subsystems; reactions are grouped by the subsystem or pathway that their identifiers have in BiGG, VMH, KEGG or MetaCyc, so a group may be only a fragment of its pathway.

reaction | equation | compartment | EC | gene rule | PMID
1,2 diacylglycerol transport via flipping (periplasm to cytoplasm, n-C14:1) | 1,2-Diacyl-sn-glycerol (ditetradec-7-enoyl, n-C14:1) [periplasm] => 1,2-Diacyl-sn-glycerol (ditetradec-7-enoyl, n-C14:1) [cytosol] | several | - | - | -
1,2 diacylglycerol transport via flipping (periplasm to cytoplasm, n-C16:1) | 1,2-Diacyl-sn-glycerol (dihexadec-9-enoyl, n-C16:1) [periplasm] => 1,2-Diacyl-sn-glycerol (dihexadec-9-enoyl, n-C16:1) [cytosol] | several | - | - | -
1,2 diacylglycerol transport via flipping (periplasm to cytoplasm, n-C18:1) | 1,2-Diacyl-sn-glycerol (dioctadec-11-enoyl, n-C18:1) [periplasm] => 1,2-Diacyl-sn-glycerol (dioctadec-11-enoyl, n-C18:1) [cytosol] | several | - | - | -
2-Acyl-sn-glycero-3-phosphatidate (n-C14:1) transporter via facilitated diffusion (periplasm) | 2-tetradec-7-enoyl-sn-glycerol 3-phosphate [periplasm] => 2-tetradec-7-enoyl-sn-glycerol 3-phosphate [cytosol] | several | - | - | -
2-Acyl-sn-glycero-3-phosphoethanolamine (n-C18:1) transporter via facilitated diffusion (periplasm) | 2-Acyl-sn-glycero-3-phosphoethanolamine (n-C18:1) [periplasm] => 2-Acyl-sn-glycero-3-phosphoethanolamine (n-C18:1) [cytosol] | several | - | - | -
2-Acyl-sn-glycero-3-phosphoglycerol (n-C14:0) transporter via facilitated diffusion (periplasm) | 2-Acyl-sn-glycero-3-phosphoglycerol (n-C14:0) [periplasm] => 2-Acyl-sn-glycero-3-phosphoglycerol (n-C14:0) [cytosol] | several | - | - | -
2-Acyl-sn-glycero-3-phosphoglycerol (n-C18:1) transporter via facilitated diffusion (periplasm) | 2-Acyl-sn-glycero-3-phosphoglycerol (n-C18:1) [periplasm] => 2-Acyl-sn-glycero-3-phosphoglycerol (n-C18:1) [cytosol] | several | - | - | -
4-hydroxybenzoaldehyde transport in via proton symport  (periplasm) | H+ [periplasm] + 4-Hydroxybenzaldehyde [periplasm] => H+ [cytosol] + 4-Hydroxybenzaldehyde [cytosol] | several | - | - | -
4 hydroxyphenylacetate transport in via proton symport periplasm | H+ [periplasm] + 4-Hydroxyphenylacetate [periplasm] => H+ [cytosol] + 4-Hydroxyphenylacetate [cytosol] | several | - | RCAP_RS17535 [WP_013069236_1] | -
Na+/Acetate symport (periplasm) | Acetate [periplasm] + Sodium [periplasm] <=> Acetate [cytosol] + Sodium [cytosol] | several | - | RCAP_RS10520 [WP_013067833_1] or WP_023911392.1 | -
D-alanyl-D-alanine (DalaDala) transport via ABC system (periplasm) | ATP [cytosol] + H2O [cytosol] + D-Alanyl-D-alanine [periplasm] => ADP [cytosol] + D-Alanyl-D-alanine [cytosol] + H+ [cytosol] + Phosphate [cytosol] | several | - | (RCAP_RS03545 [WP_013066450_1] and RCAP_RS04240 [WP_013066591_1] and nikC [WP_013066592_1] and RCAP_RS04250 [WP_013066593_1] and RCAP_RS04255 [WP_013066594_1]) or (RCAP_RS04235 [WP_013066590_1] and RCAP_RS04240 [WP_013066591_1] and nikC [WP_013066592_1] and RCAP_RS04250 [WP_013066593_1] and RCAP_RS08630 [WP_013067464_1]) | -
Arsenite transporter via sodium antiport (periplasm) | Arsenite [cytosol] + Sodium [periplasm] => Sodium [cytosol] + Arsenite [periplasm] | several | - | arsB [WP_013069307_1] | -
L-aspartate transport via ABC system (periplasm) | ATP [cytosol] + H2O [cytosol] + L-Aspartate [periplasm] => ADP [cytosol] + L-Aspartate [cytosol] + H+ [cytosol] + Phosphate [cytosol] | several | 3.6.3.21 | RCAP_RS01715 [WP_013066080_1] and RCAP_RS01720 [WP_013066081_1] and RCAP_RS01725 [WP_013066082_1] and RCAP_RS01730 [WP_013066083_1] | -
Butanol transport via proton symport (periplasm) | H+ [periplasm] + Butanol [periplasm] <=> H+ [cytosol] + Butanol [cytosol] | several | - | - | -
Butanesulfonate transport via ABC system (periplasm) | ATP [cytosol] + H2O [cytosol] + Butanesulfonate [periplasm] => ADP [cytosol] + Butanesulfonate [cytosol] + H+ [cytosol] + Phosphate [cytosol] | several | - | (WP_013067127.1 and RCAP_RS08175 [WP_013067373_1] and RCAP_RS11005 [WP_013067932_1]) or (WP_013067127.1 and RCAP_RS11005 [WP_013067932_1] and RCAP_RS14130 [WP_013068561_1]) or (RCAP_RS11085 [WP_013067950_1] and RCAP_RS11090 [WP_013067951_1] and RCAP_RS11095 [WP_013067952_1]) | -
Benzaldehyde transport in via proton symport (periplasm) | H+ [periplasm] + Benzaldehyde [periplasm] => H+ [cytosol] + Benzaldehyde [cytosol] | several | - | - | -
L-Cysteinylglycine (Cys-Gly) transport via ABC system (periplasm) | ATP [cytosol] + H2O [cytosol] + Cys-Gly [periplasm] => ADP [cytosol] + Cys-Gly [cytosol] + H+ [cytosol] + Phosphate [cytosol] | several | - | RCAP_RS03545 [WP_013066450_1] and RCAP_RS04240 [WP_013066591_1] and nikC [WP_013066592_1] and RCAP_RS04250 [WP_013066593_1] and RCAP_RS04255 [WP_013066594_1] | -
CO2 transporter via diffusion (periplasm) | CO2 [periplasm] <=> CO2 [cytosol] | several | - | none (spontaneous) | -
Chromate transport via ABC system (periplasm) | ATP [cytosol] + H2O [cytosol] + Chromate [periplasm] => ADP [cytosol] + H+ [cytosol] + Phosphate [cytosol] + Chromate [cytosol] | several | - | RCAP_RS12555 [WP_013068243_1] and cysW [WP_013068244_1] and cysT [WP_013068245_1] and RCAP_RS13590 [WP_013068452_1] | -
L-cysteine export via facilitated transport | L-Cysteine [cytosol] => L-Cysteine [periplasm] | several | - | RCAP_RS02125 [WP_013066162_1] | -
D-alanine transport in via proton symport (periplasm) | D-Alanine [periplasm] + H+ [periplasm] => D-Alanine [cytosol] + H+ [cytosol] | several | - | - | -
D-arabinose transport via proton antiport (periplasm) | H+ [periplasm] + D Arabinose [cytosol] => H+ [cytosol] + D Arabinose [periplasm] | several | - | RCAP_RS11730 [WP_013068083_1] | -
1-deoxy-d-xyluose transport | H+ [periplasm] + 1-deoxy-D-xylulose [periplasm] => 1-deoxy-D-xylulose [cytosol] + H+ [cytosol] | several | - | - | -
Ethanesulfonate transport via ABC system (periplasm) | ATP [cytosol] + H2O [cytosol] + Ethanesulfonate [periplasm] => ADP [cytosol] + Ethanesulfonate [cytosol] + H+ [cytosol] + Phosphate [cytosol] | several | - | (WP_013067127.1 and RCAP_RS08175 [WP_013067373_1] and RCAP_RS11005 [WP_013067932_1]) or (WP_013067127.1 and RCAP_RS11005 [WP_013067932_1] and RCAP_RS14130 [WP_013068561_1]) or (RCAP_RS11085 [WP_013067950_1] and RCAP_RS11090 [WP_013067951_1] and RCAP_RS11095 [WP_013067952_1]) | -
Ethanol reversible transport via diffusion (periplasm) | Ethanol [periplasm] <=> Ethanol [cytosol] | several | - | none (spontaneous) | -
Iron (II) transport via ABC system (GTP) (periplasm) | GTP [cytosol] + H2O [cytosol] + Fe2+ [periplasm] => Fe2+ [cytosol] + GDP [cytosol] + H+ [cytosol] + Phosphate [cytosol] | several | - | obgE [WP_013068005_1] | -
Iron (III) transport via ABC system (GTP) (periplasm) | GTP [cytosol] + H2O [cytosol] + Fe3+ [periplasm] => Fe3+ [cytosol] + GDP [cytosol] + H+ [cytosol] + Phosphate [cytosol] | several | - | obgE [WP_013068005_1] | -
Enterochelin transport2 via ABC system periplasm | ATP [cytosol] + Enterochelin [cytosol] + H2O [cytosol] => ADP [cytosol] + H+ [cytosol] + Phosphate [cytosol] + Enterochelin [periplasm] | several | - | RCAP_RS18000 [WP_013069332_1] | -
Sn-glycerol-3-phosphocholine transport via ABC system (periplasm) | ATP [cytosol] + H2O [cytosol] + Sn-Glycero-3-phosphocholine [periplasm] => ADP [cytosol] + Sn-Glycero-3-phosphocholine [cytosol] + H+ [cytosol] + Phosphate [cytosol] | several | - | RCAP_RS05130 [WP_013066760_1] and RCAP_RS05135 [WP_013066761_1] and RCAP_RS05140 [WP_013066762_1] and RCAP_RS05145 [WP_013066763_1] | -
Sn-glycerol-3-phosphoethanolamine transport via ABC system (periplasm) | ATP [cytosol] + H2O [cytosol] + Sn-Glycero-3-phosphoethanolamine [periplasm] => ADP [cytosol] + Sn-Glycero-3-phosphoethanolamine [cytosol] + H+ [cytosol] + Phosphate [cytosol] | several | - | RCAP_RS05130 [WP_013066760_1] and RCAP_RS05135 [WP_013066761_1] and RCAP_RS05140 [WP_013066762_1] and RCAP_RS05145 [WP_013066763_1] | -
Sn-glycerol-3-phosphoglycerol transport via ABC system (periplasm) | ATP [cytosol] + H2O [cytosol] + Glycerophosphoglycerol [periplasm] => ADP [cytosol] + Glycerophosphoglycerol [cytosol] + H+ [cytosol] + Phosphate [cytosol] | several | - | RCAP_RS05130 [WP_013066760_1] and RCAP_RS05135 [WP_013066761_1] and RCAP_RS05140 [WP_013066762_1] and RCAP_RS05145 [WP_013066763_1] | -
Sn-glycerol-3-phosphoethanolamine transport via ABC system (periplasm) | ATP [cytosol] + H2O [cytosol] + Sn-Glycero-3-phospho-1-inositol [periplasm] => ADP [cytosol] + Sn-Glycero-3-phospho-1-inositol [cytosol] + H+ [cytosol] + Phosphate [cytosol] | several | - | RCAP_RS05130 [WP_013066760_1] and RCAP_RS05135 [WP_013066761_1] and RCAP_RS05140 [WP_013066762_1] and RCAP_RS05145 [WP_013066763_1] | -
Sn-glycerol-3-phosphoserine transport via ABC system (periplasm) | ATP [cytosol] + H2O [cytosol] + Glycerophosphoserine [periplasm] => ADP [cytosol] + Glycerophosphoserine [cytosol] + H+ [cytosol] + Phosphate [cytosol] | several | - | RCAP_RS05130 [WP_013066760_1] and RCAP_RS05135 [WP_013066761_1] and RCAP_RS05140 [WP_013066762_1] and RCAP_RS05145 [WP_013066763_1] | -
D-galacturonate transport via proton symport, reversible (periplasm) | D-Galacturonate [periplasm] + H+ [periplasm] <=> D-Galacturonate [cytosol] + H+ [cytosol] | several | - | RCAP_RS02475 [WP_013066232_1] | -
D-glucuronate transport via proton symport, reversible (periplasm) | D-Glucuronate [periplasm] + H+ [periplasm] <=> D-Glucuronate [cytosol] + H+ [cytosol] | several | - | RCAP_RS02475 [WP_013066232_1] | -
L-glutamine transport via ABC system (periplasm) | ATP [cytosol] + H2O [cytosol] + L-Glutamine [periplasm] => ADP [cytosol] + L-Glutamine [cytosol] + H+ [cytosol] + Phosphate [cytosol] | several | 3.6.3.21 | RCAP_RS02300 [WP_013066197_1] and RCAP_RS02305 [WP_013066198_1] and RCAP_RS05875 [WP_013066914_1] | -
L-glutamate transport via ABC system (periplasm) | ATP [cytosol] + H2O [cytosol] + L-Glutamate [periplasm] => ADP [cytosol] + L-Glutamate [cytosol] + H+ [cytosol] + Phosphate [cytosol] | several | 3.6.3.21 | RCAP_RS01715 [WP_013066080_1] and RCAP_RS01720 [WP_013066081_1] and RCAP_RS01725 [WP_013066082_1] and RCAP_RS01730 [WP_013066083_1] | -
Glycine betaine transport via ABC system (periplasm) | ATP [cytosol] + H2O [cytosol] + Glycine betaine [periplasm] => ADP [cytosol] + Glycine betaine [cytosol] + H+ [cytosol] + Phosphate [cytosol] | several | - | choV [WP_013066637_1] and WP_013066638.1 and choX [WP_013066639_1] | -
Sn-Glycerol 2-phosphate transport via ABC system (periplasm) | ATP [cytosol] + H2O [cytosol] + Glycerol 2-phosphate [periplasm] => ADP [cytosol] + Glycerol 2-phosphate [cytosol] + H+ [cytosol] + Phosphate [cytosol] | several | - | RCAP_RS05130 [WP_013066760_1] and RCAP_RS05135 [WP_013066761_1] and RCAP_RS05140 [WP_013066762_1] and RCAP_RS05145 [WP_013066763_1] | -
Sn-Glycerol 3-phosphate transport via ABC system (periplasm) | ATP [cytosol] + H2O [cytosol] + Glycerol 3-phosphate [periplasm] => ADP [cytosol] + Glycerol 3-phosphate [cytosol] + H+ [cytosol] + Phosphate [cytosol] | several | 3.6.3.20 | RCAP_RS05130 [WP_013066760_1] and RCAP_RS05135 [WP_013066761_1] and RCAP_RS05140 [WP_013066762_1] and RCAP_RS05145 [WP_013066763_1] | -
Glycolate transport via sodium symport (periplasm) | Glycolate [periplasm] + Sodium [periplasm] => Glycolate [cytosol] + Sodium [cytosol] | several | - | RCAP_RS10520 [WP_013067833_1] or WP_023911392.1 | -
Glycerol transport via channel (periplasm) | Glycerol [cytosol] <=> Glycerol [periplasm] | several | - | none (spontaneous) | -
H2O transport via diffusion (periplasm) | H2O [periplasm] <=> H2O [cytosol] | several | - | none (spontaneous) | -
Hydrogen transport diffusion (periplasm) | H2 [periplasm] <=> H2 [cytosol] | several | - | none (spontaneous) | -
Hexanoate transport via proton symport, reversible (periplasm) | H+ [periplasm] + Hexanoate (n-C6:0) [periplasm] <=> H+ [cytosol] + Hexanoate (n-C6:0) [cytosol] | several | - | - | -
L-histidine transport via ABC system (periplasm) | ATP [cytosol] + H2O [cytosol] + L-Histidine [periplasm] => ADP [cytosol] + H+ [cytosol] + L-Histidine [cytosol] + Phosphate [cytosol] | several | 3.6.3.21 | RCAP_RS01715 [WP_013066080_1] and RCAP_RS01720 [WP_013066081_1] and RCAP_RS01725 [WP_013066082_1] and RCAP_RS01730 [WP_013066083_1] | -
L-histidine reversible transport via proton symport (periplasm) | H+ [periplasm] + L-Histidine [periplasm] <=> H+ [cytosol] + L-Histidine [cytosol] | several | - | - | -
H+/K+ gastric/non-gastric P-ATPase and ABC ATPase (periplasm) | ATP [cytosol] + H2O [cytosol] + Potassium [periplasm] => ADP [cytosol] + Potassium [cytosol] + Phosphate [cytosol] + H+ [periplasm] | several | 3.6.3.12 | kdpA [WP_013067961_1] and kdpB [WP_013067962_1] and kdpC [WP_013067963_1] | -
L-isoleucine transport via ABC system (periplasm) | ATP [cytosol] + H2O [cytosol] + L-Isoleucine [periplasm] => ADP [cytosol] + H+ [cytosol] + L-Isoleucine [cytosol] + Phosphate [cytosol] | several | - | (RCAP_RS01715 [WP_013066080_1] and RCAP_RS01720 [WP_013066081_1] and RCAP_RS01725 [WP_013066082_1] and RCAP_RS01730 [WP_013066083_1]) or (RCAP_RS09200 [WP_013067578_1] and RCAP_RS12080 [WP_013068151_1] and RCAP_RS12085 [WP_013068152_1] and RCAP_RS12090 [WP_013068153_1] and RCAP_RS12095 [WP_013068154_1]) or (RCAP_RS09200 [WP_013067578_1] and RCAP_RS12080 [WP_013068151_1] and RCAP_RS12090 [WP_013068153_1] and RCAP_RS12095 [WP_013068154_1] and RCAP_RS16960 [WP_013069124_1]) | -
Isethionate transport via ABC system (periplasm) | ATP [cytosol] + H2O [cytosol] + Isethionic acid [periplasm] => ADP [cytosol] + H+ [cytosol] + Isethionic acid [cytosol] + Phosphate [cytosol] | several | - | (WP_013067127.1 and RCAP_RS08175 [WP_013067373_1] and RCAP_RS11005 [WP_013067932_1]) or (WP_013067127.1 and RCAP_RS11005 [WP_013067932_1] and RCAP_RS14130 [WP_013068561_1]) or (RCAP_RS11085 [WP_013067950_1] and RCAP_RS11090 [WP_013067951_1] and RCAP_RS11095 [WP_013067952_1]) | -
KDO(2)-lipid IV A transport via ABC system (periplasm) | ATP [cytosol] + H2O [cytosol] + KDO(2)-lipid IV(A) [cytosol] => ADP [cytosol] + H+ [cytosol] + Phosphate [cytosol] + KDO(2)-lipid IV(A) [periplasm] | several | - | RCAP_RS15375 [WP_013068807_1] or RCAP_RS15515 [WP_013068836_1] | -
L-leucine transport via ABC system (periplasm) | ATP [cytosol] + H2O [cytosol] + L-Leucine [periplasm] => ADP [cytosol] + H+ [cytosol] + L-Leucine [cytosol] + Phosphate [cytosol] | several | - | (RCAP_RS01715 [WP_013066080_1] and RCAP_RS01720 [WP_013066081_1] and RCAP_RS01725 [WP_013066082_1] and RCAP_RS01730 [WP_013066083_1]) or (RCAP_RS09200 [WP_013067578_1] and RCAP_RS12095 [WP_013068154_1] and RCAP_RS16960 [WP_013069124_1] and RCAP_RS16970 [WP_013069126_1]) or (RCAP_RS09200 [WP_013067578_1] and RCAP_RS12080 [WP_013068151_1] and RCAP_RS12085 [WP_013068152_1] and RCAP_RS12090 [WP_013068153_1] and RCAP_RS12095 [WP_013068154_1]) or (RCAP_RS09200 [WP_013067578_1] and RCAP_RS12080 [WP_013068151_1] and RCAP_RS12090 [WP_013068153_1] and RCAP_RS12095 [WP_013068154_1] and RCAP_RS16960 [WP_013069124_1]) | -
Methanol reversible transport via diffusion (periplasm) | Methanol [periplasm] <=> Methanol [cytosol] | several | - | none (spontaneous) | -
L-methionine transport via ABC system (periplasm) | ATP [cytosol] + H2O [cytosol] + L-Methionine [periplasm] => ADP [cytosol] + H+ [cytosol] + L-Methionine [cytosol] + Phosphate [cytosol] | several | - | RCAP_RS01715 [WP_013066080_1] and RCAP_RS01720 [WP_013066081_1] and RCAP_RS01725 [WP_013066082_1] and RCAP_RS01730 [WP_013066083_1] | -
Manganese (Mn+2) transport in via proton symport (periplasm) | H+ [periplasm] + Mn2+ [periplasm] => H+ [cytosol] + Mn2+ [cytosol] | several | - | RCAP_RS03030 [WP_013066345_1] | -
Methanesulfonate transport via ABC system (periplasm) | ATP [cytosol] + H2O [cytosol] + Methanesulfonate [periplasm] => ADP [cytosol] + H+ [cytosol] + Methanesulfonate [cytosol] + Phosphate [cytosol] | several | - | (WP_013067127.1 and RCAP_RS08175 [WP_013067373_1] and RCAP_RS11005 [WP_013067932_1]) or (WP_013067127.1 and RCAP_RS11005 [WP_013067932_1] and RCAP_RS14130 [WP_013068561_1]) or (RCAP_RS11085 [WP_013067950_1] and RCAP_RS11090 [WP_013067951_1] and RCAP_RS11095 [WP_013067952_1]) | -
Phosphatidate transport via ABC system (n-C12:0, periplasm) | ATP [cytosol] + H2O [cytosol] + 1,2-didodecanoyl-sn-glycerol 3-phosphate [cytosol] => ADP [cytosol] + H+ [cytosol] + Phosphate [cytosol] + 1,2-didodecanoyl-sn-glycerol 3-phosphate [periplasm] | several | - | RCAP_RS15375 [WP_013068807_1] or RCAP_RS15515 [WP_013068836_1] | -
Phosphatidate transport via ABC system (n-C14:0, periplasm) | ATP [cytosol] + H2O [cytosol] + 1,2-ditetradecanoyl-sn-glycerol 3-phosphate [cytosol] => ADP [cytosol] + H+ [cytosol] + Phosphate [cytosol] + 1,2-ditetradecanoyl-sn-glycerol 3-phosphate [periplasm] | several | - | RCAP_RS15375 [WP_013068807_1] or RCAP_RS15515 [WP_013068836_1] | -
Phosphatidate transport via ABC system (n-C14:1, periplasm) | ATP [cytosol] + H2O [cytosol] + 1,2-ditetradec-7-enoyl-sn-glycerol 3-phosphate [cytosol] => ADP [cytosol] + H+ [cytosol] + Phosphate [cytosol] + 1,2-ditetradec-7-enoyl-sn-glycerol 3-phosphate [periplasm] | several | - | RCAP_RS15375 [WP_013068807_1] or RCAP_RS15515 [WP_013068836_1] | -
Phosphatidate transport via ABC system (n-C16:0, periplasm) | ATP [cytosol] + H2O [cytosol] + 1,2-dihexadecanoyl-sn-glycerol 3-phosphate [cytosol] => ADP [cytosol] + H+ [cytosol] + Phosphate [cytosol] + 1,2-dihexadecanoyl-sn-glycerol 3-phosphate [periplasm] | several | - | RCAP_RS15375 [WP_013068807_1] or RCAP_RS15515 [WP_013068836_1] | -
Phosphatidate transport via ABC system (n-C16:1, periplasm) | ATP [cytosol] + H2O [cytosol] + 1,2-dihexadec-9-enoyl-sn-glycerol 3-phosphate [cytosol] => ADP [cytosol] + H+ [cytosol] + Phosphate [cytosol] + 1,2-dihexadec-9-enoyl-sn-glycerol 3-phosphate [periplasm] | several | - | RCAP_RS15375 [WP_013068807_1] or RCAP_RS15515 [WP_013068836_1] | -
Phosphatidate transport via ABC system (n-C18:0, periplasm) | ATP [cytosol] + H2O [cytosol] + 1,2-dioctadecanoyl-sn-glycerol 3-phosphate [cytosol] => ADP [cytosol] + H+ [cytosol] + Phosphate [cytosol] + 1,2-dioctadecanoyl-sn-glycerol 3-phosphate [periplasm] | several | - | RCAP_RS15375 [WP_013068807_1] or RCAP_RS15515 [WP_013068836_1] | -
Phosphatidate transport via ABC system (n-C18:1, periplasm) | ATP [cytosol] + H2O [cytosol] + 1,2-dioctadec-11-enoyl-sn-glycerol 3-phosphate [cytosol] => ADP [cytosol] + H+ [cytosol] + Phosphate [cytosol] + 1,2-dioctadec-11-enoyl-sn-glycerol 3-phosphate [periplasm] | several | - | RCAP_RS15375 [WP_013068807_1] or RCAP_RS15515 [WP_013068836_1] | -
Phenylacetic acid transport via sodium symport MSF | Sodium [periplasm] + Phenylacetic acid [periplasm] <=> Sodium [cytosol] + Phenylacetic acid [cytosol] | several | - | WP_023911392.1 | -
Phosphatidylethanolamine transport via ABC system (n-C12:0, periplasm) | ATP [cytosol] + H2O [cytosol] + Phosphatidylethanolamine (didodecanoyl, n-C12:0) [cytosol] => ADP [cytosol] + H+ [cytosol] + Phosphate [cytosol] + Phosphatidylethanolamine (didodecanoyl, n-C12:0) [periplasm] | several | - | RCAP_RS15375 [WP_013068807_1] or RCAP_RS15515 [WP_013068836_1] or RCAP_RS18000 [WP_013069332_1] | -
Phosphatidylethanolamine transport via ABC system (n-C14:0, periplasm) | ATP [cytosol] + H2O [cytosol] + Phosphatidylethanolamine (ditetradecanoyl, n-C14:0) [cytosol] => ADP [cytosol] + H+ [cytosol] + Phosphate [cytosol] + Phosphatidylethanolamine (ditetradecanoyl, n-C14:0) [periplasm] | several | - | RCAP_RS15375 [WP_013068807_1] or RCAP_RS15515 [WP_013068836_1] | -
Phosphatidylethanolamine transport via ABC system (n-C14:1, periplasm) | ATP [cytosol] + H2O [cytosol] + Phosphatidylethanolamine (ditetradec-7-enoyl, n-C14:1) [cytosol] => ADP [cytosol] + H+ [cytosol] + Phosphate [cytosol] + Phosphatidylethanolamine (ditetradec-7-enoyl, n-C14:1) [periplasm] | several | - | RCAP_RS15375 [WP_013068807_1] or RCAP_RS15515 [WP_013068836_1] | -
Phosphatidylethanolamine transport via ABC system (n-C16:0, periplasm) | ATP [cytosol] + H2O [cytosol] + Phosphatidylethanolamine (dihexadecanoyl, n-C16:0) [cytosol] => ADP [cytosol] + H+ [cytosol] + Phosphate [cytosol] + Phosphatidylethanolamine (dihexadecanoyl, n-C16:0) [periplasm] | several | - | RCAP_RS15375 [WP_013068807_1] or RCAP_RS15515 [WP_013068836_1] or RCAP_RS18000 [WP_013069332_1] | -
Phosphatidylethanolamine transport via ABC system (n-C16:1, periplasm) | ATP [cytosol] + H2O [cytosol] + Phosphatidylethanolamine (dihexadec-9enoyl, n-C16:1) [cytosol] => ADP [cytosol] + H+ [cytosol] + Phosphate [cytosol] + Phosphatidylethanolamine (dihexadec-9enoyl, n-C16:1) [periplasm] | several | - | RCAP_RS15375 [WP_013068807_1] or RCAP_RS15515 [WP_013068836_1] or RCAP_RS18000 [WP_013069332_1] | -
Phosphatidylethanolamine transport via ABC system (n-C18:0, periplasm) | ATP [cytosol] + H2O [cytosol] + Phosphatidylethanolamine (dioctadecanoyl, n-C18:0) [cytosol] => ADP [cytosol] + H+ [cytosol] + Phosphate [cytosol] + Phosphatidylethanolamine (dioctadecanoyl, n-C18:0) [periplasm] | several | - | RCAP_RS15375 [WP_013068807_1] or RCAP_RS15515 [WP_013068836_1] or RCAP_RS18000 [WP_013069332_1] | -
Phosphatidylethanolamine transport via ABC system (n-C18:1, periplasm) | ATP [cytosol] + H2O [cytosol] + Phosphatidylethanolamine (dioctadec-11-enoyl, n-C18:1) [cytosol] => ADP [cytosol] + H+ [cytosol] + Phosphate [cytosol] + Phosphatidylethanolamine (dioctadec-11-enoyl, n-C18:1) [periplasm] | several | - | RCAP_RS15375 [WP_013068807_1] or RCAP_RS15515 [WP_013068836_1] or RCAP_RS18000 [WP_013069332_1] | -
Phosphatidylglycerol transport via ABC system (n-C12:0, periplasm) | ATP [cytosol] + H2O [cytosol] + Phosphatidylglycerol (didodecanoyl, n-C12:0) [cytosol] => ADP [cytosol] + H+ [cytosol] + Phosphate [cytosol] + Phosphatidylglycerol (didodecanoyl, n-C12:0) [periplasm] | several | - | RCAP_RS15375 [WP_013068807_1] or RCAP_RS15515 [WP_013068836_1] | -
Phosphatidylglycerol transport via ABC system (n-C14:0, periplasm) | ATP [cytosol] + H2O [cytosol] + Phosphatidylglycerol (ditetradecanoyl, n-C14:0) [cytosol] => ADP [cytosol] + H+ [cytosol] + Phosphate [cytosol] + Phosphatidylglycerol (ditetradecanoyl, n-C14:0) [periplasm] | several | - | RCAP_RS15375 [WP_013068807_1] or RCAP_RS15515 [WP_013068836_1] | -
Phosphatidylglycerol transport via ABC system (n-C14:1, periplasm) | ATP [cytosol] + H2O [cytosol] + Phosphatidylglycerol (ditetradec-7-enoyl, n-C14:1) [cytosol] => ADP [cytosol] + H+ [cytosol] + Phosphate [cytosol] + Phosphatidylglycerol (ditetradec-7-enoyl, n-C14:1) [periplasm] | several | - | RCAP_RS15375 [WP_013068807_1] or RCAP_RS15515 [WP_013068836_1] | -
Phosphatidylglycerol transport via ABC system (n-C16:0, periplasm) | ATP [cytosol] + H2O [cytosol] + Phosphatidylglycerol (dihexadecanoyl, n-C16:0) [cytosol] => ADP [cytosol] + H+ [cytosol] + Phosphate [cytosol] + Phosphatidylglycerol (dihexadecanoyl, n-C16:0) [periplasm] | several | - | RCAP_RS15375 [WP_013068807_1] or RCAP_RS15515 [WP_013068836_1] | -
Phosphatidylglycerol transport via ABC system (n-C16:1, periplasm) | ATP [cytosol] + H2O [cytosol] + Phosphatidylglycerol (dihexadec-9-enoyl, n-C16:1) [cytosol] => ADP [cytosol] + H+ [cytosol] + Phosphate [cytosol] + Phosphatidylglycerol (dihexadec-9-enoyl, n-C16:1) [periplasm] | several | - | RCAP_RS15375 [WP_013068807_1] or RCAP_RS15515 [WP_013068836_1] | -
Phosphatidylglycerol transport via ABC system (n-C18:0, periplasm) | ATP [cytosol] + H2O [cytosol] + Phosphatidylglycerol (dioctadecanoyl, n-C18:0) [cytosol] => ADP [cytosol] + H+ [cytosol] + Phosphate [cytosol] + Phosphatidylglycerol (dioctadecanoyl, n-C18:0) [periplasm] | several | - | RCAP_RS15375 [WP_013068807_1] or RCAP_RS15515 [WP_013068836_1] | -
Phosphatidylglycerol transport via ABC system (n-C18:1, periplasm) | ATP [cytosol] + H2O [cytosol] + Phosphatidylglycerol (dioctadec-11-enoyl, n-C18:1) [cytosol] => ADP [cytosol] + H+ [cytosol] + Phosphate [cytosol] + Phosphatidylglycerol (dioctadec-11-enoyl, n-C18:1) [periplasm] | several | - | RCAP_RS15375 [WP_013068807_1] or RCAP_RS15515 [WP_013068836_1] | -
Phosphatidylglycerophosphate transport via ABC system (n-C12:0, periplasm) | ATP [cytosol] + H2O [cytosol] + Phosphatidylglycerophosphate (didodecanoyl, n-C12:0) [cytosol] => ADP [cytosol] + H+ [cytosol] + Phosphate [cytosol] + Phosphatidylglycerophosphate (didodecanoyl, n-C12:0) [periplasm] | several | - | RCAP_RS15375 [WP_013068807_1] or RCAP_RS15515 [WP_013068836_1] or RCAP_RS18000 [WP_013069332_1] | -
Phosphatidylglycerophosphate transport via ABC system (n-C14:0, periplasm) | ATP [cytosol] + H2O [cytosol] + Phosphatidylglycerophosphate (ditetradecanoyl, n-C14:0) [cytosol] => ADP [cytosol] + H+ [cytosol] + Phosphate [cytosol] + Phosphatidylglycerophosphate (ditetradecanoyl, n-C14:0) [periplasm] | several | - | RCAP_RS15375 [WP_013068807_1] or RCAP_RS15515 [WP_013068836_1] | -
Phosphatidylglycerophosphate transport via ABC system (n-C14:1, periplasm) | ATP [cytosol] + H2O [cytosol] + Phosphatidylglycerophosphate (ditetradec-7-enoyl, n-C14:1) [cytosol] => ADP [cytosol] + H+ [cytosol] + Phosphate [cytosol] + Phosphatidylglycerophosphate (ditetradec-7-enoyl, n-C14:1) [periplasm] | several | - | RCAP_RS15375 [WP_013068807_1] or RCAP_RS15515 [WP_013068836_1] | -
Phosphatidylglycerophosphate transport via ABC system (n-C16:0, periplasm) | ATP [cytosol] + H2O [cytosol] + Phosphatidylglycerophosphate (dihexadecanoyl, n-C16:0) [cytosol] => ADP [cytosol] + H+ [cytosol] + Phosphate [cytosol] + Phosphatidylglycerophosphate (dihexadecanoyl, n-C16:0) [periplasm] | several | - | RCAP_RS15375 [WP_013068807_1] or RCAP_RS15515 [WP_013068836_1] or RCAP_RS18000 [WP_013069332_1] | -
Phosphatidylglycerophosphate transport via ABC system (n-C16:1, periplasm) | ATP [cytosol] + H2O [cytosol] + Phosphatidylglycerophosphate (dihexadec-9-enoyl, n-C16:1) [cytosol] => ADP [cytosol] + H+ [cytosol] + Phosphate [cytosol] + Phosphatidylglycerophosphate (dihexadec-9-enoyl, n-C16:1) [periplasm] | several | - | RCAP_RS15375 [WP_013068807_1] or RCAP_RS15515 [WP_013068836_1] or RCAP_RS18000 [WP_013069332_1] | -
Phosphatidylglycerophosphate transport via ABC system (n-C18:0, periplasm) | ATP [cytosol] + H2O [cytosol] + Phosphatidylglycerophosphate (dioctadecanoyl, n-C18:0) [cytosol] => ADP [cytosol] + H+ [cytosol] + Phosphate [cytosol] + Phosphatidylglycerophosphate (dioctadecanoyl, n-C18:0) [periplasm] | several | - | RCAP_RS15375 [WP_013068807_1] or RCAP_RS15515 [WP_013068836_1] or RCAP_RS18000 [WP_013069332_1] | -
Phosphatidylglycerophosphate transport via ABC system (n-C18:1, periplasm) | ATP [cytosol] + H2O [cytosol] + Phosphatidylglycerophosphate (dioctadec-11-enoyl, n-C18:1) [cytosol] => ADP [cytosol] + H+ [cytosol] + Phosphate [cytosol] + Phosphatidylglycerophosphate (dioctadec-11-enoyl, n-C18:1) [periplasm] | several | - | RCAP_RS15375 [WP_013068807_1] or RCAP_RS15515 [WP_013068836_1] or RCAP_RS18000 [WP_013069332_1] | -
Protoheme transport via ABC system (periplasm) | ATP [cytosol] + H2O [cytosol] + Protoheme [cytosol] => ADP [cytosol] + H+ [cytosol] + Phosphate [cytosol] + Protoheme [periplasm] | several | 3.6.3.41 | (tgt [WP_013067326_1] and secD [WP_013067506_1] and WP_044033689.1) or (ccmA [WP_013067509_1] and ccmB [WP_013067510_1] and RCAP_RS08865 [WP_013067511_1]) | -
H+/Propionate symporter (periplasm) | H+ [periplasm] + Propionate (n-C3:0) [periplasm] => H+ [cytosol] + Propionate (n-C3:0) [cytosol] | several | - | - | -
L-proline transport via ABC system (periplasm) | ATP [cytosol] + H2O [cytosol] + L-Proline [periplasm] => ADP [cytosol] + H+ [cytosol] + Phosphate [cytosol] + L-Proline [cytosol] | several | - | (choV [WP_013066637_1] and WP_013066638.1 and choX [WP_013066639_1]) or (RCAP_RS01715 [WP_013066080_1] and RCAP_RS01720 [WP_013066081_1] and RCAP_RS01725 [WP_013066082_1] and RCAP_RS01730 [WP_013066083_1]) | -
L-Prolinylglycine (Pro-Gly) transport via ABC system (periplasm) | ATP [cytosol] + H2O [cytosol] + L-Prolinylglycine [periplasm] => ADP [cytosol] + H+ [cytosol] + Phosphate [cytosol] + L-Prolinylglycine [cytosol] | several | - | RCAP_RS03545 [WP_013066450_1] and RCAP_RS04240 [WP_013066591_1] and nikC [WP_013066592_1] and RCAP_RS04250 [WP_013066593_1] and RCAP_RS04255 [WP_013066594_1] | -
Psicoselysine transport via proton symport (periplasm) | H+ [periplasm] + Psicoselysine [periplasm] => H+ [cytosol] + Psicoselysine [cytosol] | several | - | - | -
Putrescine transport via ABC system (periplasm) | ATP [cytosol] + H2O [cytosol] + Putrescine [periplasm] => ADP [cytosol] + H+ [cytosol] + Phosphate [cytosol] + Putrescine [cytosol] | several | 3.6.3.31 | RCAP_RS12125 [WP_013068160_1] or (RCAP_RS06210 [WP_013066979_1] and RCAP_RS06215 [WP_013066980_1] and RCAP_RS06220 [WP_013066981_1] and RCAP_RS06225 [WP_013066982_1]) or (RCAP_RS06865 [WP_013067114_1] and RCAP_RS06870 [WP_013067115_1] and RCAP_RS11205 [WP_013067975_1] and RCAP_RS11215 [WP_013067977_1]) or (RCAP_RS09400 [WP_013067617_1] and RCAP_RS10800 [WP_013067891_1] and RCAP_RS10815 [WP_013067894_1] and RCAP_RS11210 [WP_013067976_1]) or (RCAP_RS09400 [WP_013067617_1] and RCAP_RS10815 [WP_013067894_1] and RCAP_RS11210 [WP_013067976_1] and WP_037091314.1) or (RCAP_RS10805 [WP_013067892_1] and RCAP_RS10815 [WP_013067894_1] and RCAP_RS10820 [WP_013067895_1] and RCAP_RS12120 [WP_013068159_1]) or (RCAP_RS10805 [WP_013067892_1] and RCAP_RS10815 [WP_013067894_1] and RCAP_RS12120 [WP_013068159_1] and WP_037091314.1) | -
Salmochelin S4 transport via ABC system periplasm | ATP [cytosol] + H2O [cytosol] + Salmochelin-S4 [cytosol] => ADP [cytosol] + H+ [cytosol] + Phosphate [cytosol] + Salmochelin-S4 [periplasm] | several | - | RCAP_RS18000 [WP_013069332_1] | -
Sulfite transport via ABC system (periplasm) | ATP [cytosol] + H2O [cytosol] + Sulfite [periplasm] => ADP [cytosol] + H+ [cytosol] + Phosphate [cytosol] + Sulfite [cytosol] | several | - | RCAP_RS12555 [WP_013068243_1] and cysW [WP_013068244_1] and cysT [WP_013068245_1] and RCAP_RS13590 [WP_013068452_1] | -
Spermidine transport via ABC system (periplasm) | ATP [cytosol] + H2O [cytosol] + Spermidine [periplasm] => ADP [cytosol] + H+ [cytosol] + Phosphate [cytosol] + Spermidine [cytosol] | several | 3.6.3.31 | (RCAP_RS06210 [WP_013066979_1] and RCAP_RS06215 [WP_013066980_1] and RCAP_RS06220 [WP_013066981_1] and RCAP_RS06225 [WP_013066982_1]) or (RCAP_RS06865 [WP_013067114_1] and RCAP_RS06870 [WP_013067115_1] and RCAP_RS11205 [WP_013067975_1] and RCAP_RS11215 [WP_013067977_1]) | -
Taurine transport via ABC system (periplasm) | ATP [cytosol] + H2O [cytosol] + Taurine [periplasm] => ADP [cytosol] + H+ [cytosol] + Phosphate [cytosol] + Taurine [cytosol] | several | 3.6.3.36 | RCAP_RS11085 [WP_013067950_1] and RCAP_RS11090 [WP_013067951_1] and RCAP_RS11095 [WP_013067952_1] | -
L-valine transport via ABC system (periplasm) | ATP [cytosol] + H2O [cytosol] + L-Valine [periplasm] => ADP [cytosol] + H+ [cytosol] + Phosphate [cytosol] + L-Valine [cytosol] | several | - | (RCAP_RS01715 [WP_013066080_1] and RCAP_RS01720 [WP_013066081_1] and RCAP_RS01725 [WP_013066082_1] and RCAP_RS01730 [WP_013066083_1]) or (RCAP_RS09200 [WP_013067578_1] and RCAP_RS12080 [WP_013068151_1] and RCAP_RS12085 [WP_013068152_1] and RCAP_RS12090 [WP_013068153_1] and RCAP_RS12095 [WP_013068154_1]) or (RCAP_RS09200 [WP_013067578_1] and RCAP_RS12080 [WP_013068151_1] and RCAP_RS12090 [WP_013068153_1] and RCAP_RS12095 [WP_013068154_1] and RCAP_RS16960 [WP_013069124_1]) | -
D-xylose transport via ABC system (periplasm) | ATP [cytosol] + H2O [cytosol] + D-Xylose [periplasm] => ADP [cytosol] + H+ [cytosol] + Phosphate [cytosol] + D-Xylose [cytosol] | several | - | RCAP_RS00085 [WP_013065764_1] and xylF [WP_013065765_1] and RCAP_RS13170 [WP_013068368_1] | -
L-arginine transport via ABC system (periplasm) | ATP [cytosol] + H2O [cytosol] + L-Arginine [periplasm] => ADP [cytosol] + L-Arginine [cytosol] + H+ [cytosol] + Phosphate [cytosol] | several | 3.6.3.21 | RCAP_RS01715 [WP_013066080_1] and RCAP_RS01720 [WP_013066081_1] and RCAP_RS01725 [WP_013066082_1] and RCAP_RS01730 [WP_013066083_1] | -
L-arginine transport out via proton antiport (cytoplasm to periplasm) | L-Arginine [cytosol] + H+ [periplasm] => H+ [cytosol] + L-Arginine [periplasm] | several | - | RCAP_RS04335 [WP_013066610_1] | -
Arsenate reversible transport via symport (periplasm) | H+ [periplasm] + Arsenate [periplasm] <=> Arsenate [cytosol] + H+ [cytosol] | several | - | - | -
Arsenate transporter via sodium antiport (periplasm) | Arsenate [cytosol] + Sodium [periplasm] => Sodium [cytosol] + Arsenate [periplasm] | several | - | arsB [WP_013069307_1] | -
Glutathione export via ABC system (cytoplasm to periplasm) | ATP [cytosol] + Reduced glutathione [cytosol] + H2O [cytosol] => ADP [cytosol] + H+ [cytosol] + Phosphate [cytosol] + Reduced glutathione [periplasm] | several | - | - | -
Reduced glutathione via ABC system (periplasm) | ATP [cytosol] + H2O [cytosol] + Reduced glutathione [periplasm] => ADP [cytosol] + Reduced glutathione [cytosol] + H+ [cytosol] + Phosphate [cytosol] | several | - | (RCAP_RS03535 [WP_013066448_1] and RCAP_RS03540 [WP_013066449_1] and RCAP_RS03545 [WP_013066450_1] and RCAP_RS05465 [WP_013066831_1]) or (RCAP_RS03535 [WP_013066448_1] and RCAP_RS03540 [WP_013066449_1] and RCAP_RS05450 [WP_013066828_1] and RCAP_RS05465 [WP_013066831_1]) | -
Indole transport via proton symport, irreversible (periplasm) | H+ [cytosol] + Indole [cytosol] => H+ [periplasm] + Indole [periplasm] | several | - | RCAP_RS03085 [WP_013066359_1] or (RCAP_RS03085 [WP_013066359_1] and RCAP_RS03090 [WP_013066360_1]) or (RCAP_RS03085 [WP_013066359_1] and RCAP_RS03090 [WP_013066360_1] and RCAP_RS15395 [WP_013068811_1]) | -
Indole transport via proton symport, reversible (periplasm) | H+ [periplasm] + Indole [periplasm] <=> H+ [cytosol] + Indole [cytosol] | several | - | - | -
L-lysine transport via ABC system (periplasm) | ATP [cytosol] + H2O [cytosol] + L-Lysine [periplasm] => ADP [cytosol] + H+ [cytosol] + L-Lysine [cytosol] + Phosphate [cytosol] | several | 3.6.3.21 | (RCAP_RS02675 [WP_013066273_1] and RCAP_RS03130 [WP_013066368_1] and RCAP_RS07790 [WP_013067296_1] and WP_031320878.1) or (RCAP_RS03130 [WP_013066368_1] and RCAP_RS03140 [WP_013066370_1] and RCAP_RS03145 [WP_013066371_1] and WP_031320878.1) | -
L-lysine transport out via proton antiport (cytoplasm to periplasm) | L-Lysine [cytosol] + H+ [periplasm] => H+ [cytosol] + L-Lysine [periplasm] | several | - | RCAP_RS04335 [WP_013066610_1] or RCAP_RS16930 [WP_013069118_1] | -
L-threonine transport via ABC system (periplasm) | ATP [cytosol] + H2O [cytosol] + L-Threonine [periplasm] => ADP [cytosol] + H+ [cytosol] + Phosphate [cytosol] + L-Threonine [cytosol] | several | - | (RCAP_RS09200 [WP_013067578_1] and RCAP_RS12080 [WP_013068151_1] and RCAP_RS12085 [WP_013068152_1] and RCAP_RS12090 [WP_013068153_1] and RCAP_RS12095 [WP_013068154_1]) or (RCAP_RS09200 [WP_013067578_1] and RCAP_RS12080 [WP_013068151_1] and RCAP_RS12090 [WP_013068153_1] and RCAP_RS12095 [WP_013068154_1] and RCAP_RS16960 [WP_013069124_1]) | -
L-threonine efflux transport via proton antiport (periplasm) | L-Threonine [cytosol] + H+ [periplasm] => H+ [cytosol] + L-Threonine [periplasm] | several | - | RCAP_RS11615 [WP_013068060_1] | -